L-arginine biosynthesis in Clarias magur

Class: Amino-acid biosynthesis. Proteins placed by automatic annotation (unreviewed entries).

Sub-pathway: L-arginine from L-ornithine and carbamoyl phosphate
Step 2 of 3: argininosuccinate synthase (EC 6.3.4.5). Genes: ass1 (DAT39_000759, A0A8J4U3I7)
  L-citrulline + L-aspartate + ATP = 2-(N(omega)-L-arginino)succinate + AMP + diphosphate + H(+) [RHEA:10932]
